# Porphyrin metabolism - Radiobacillus kanasensis
KEGG pathway rax00860
Organism: Radiobacillus kanasensis (Prokaryotes > Bacteria > Bacilli > Radiobacillus)
Projected from a reference pathway through KEGG orthologs, so not all of it need apply to this organism.
Class: Metabolism > Metabolism of cofactors and vitamins

[Heme biosynthesis, bacteria, glutamyl-tRNA => coproporphyrin III => heme (module M00926, partly present)]
1) L-Glutamyl-tRNA(Glu) => (S)-4-Amino-5-oxopentanoate. L-Glutamyl-tRNA(Glu) + NADPH + H+ <=> (S)-4-Amino-5-oxopentanoate + tRNA(Glu) + NADP+ (R04109, EC 1.2.1.70). Catalysed by glutamyl-tRNA reductase: hemA (KO561_12120).
2) (S)-4-Amino-5-oxopentanoate => 5-Aminolevulinate. 5-Aminolevulinate <=> (S)-4-Amino-5-oxopentanoate (R02272, EC 5.4.3.8). Catalysed by glutamate-1-semialdehyde 2,1-aminomutase: KO561_04060, hemL (KO561_12095).
3) 5-Aminolevulinate => Porphobilinogen. 2 5-Aminolevulinate <=> Porphobilinogen + 2 H2O (R00036, EC 4.2.1.24). Catalysed by porphobilinogen synthase: hemB (KO561_12100).
4) Porphobilinogen => Hydroxymethylbilane. 4 Porphobilinogen + H2O <=> Hydroxymethylbilane + 4 Ammonia (R00084, EC 2.5.1.61). Catalysed by hydroxymethylbilane synthase: hemC (KO561_12110).
5) Hydroxymethylbilane => Uroporphyrinogen III. Reaction R03165. No gene is listed for this step.
6) Uroporphyrinogen III => Coproporphyrinogen III. Uroporphyrinogen III <=> Coproporphyrinogen III + 4 CO2 (R03197, EC 4.1.1.37). Catalysed by uroporphyrinogen decarboxylase: hemE (KO561_06080).
7) Coproporphyrinogen III => Coproporphyrin III. Coproporphyrinogen III + 3 Oxygen <=> Coproporphyrin III + 3 Hydrogen peroxide (R04178, EC 1.3.3.15). Catalysed by protoporphyrinogen/coproporphyrinogen III oxidase: hemY (KO561_06090).
8) Coproporphyrin III => Fe-coproporphyrin III. Fe-coproporphyrin III + 2 H+ <=> Coproporphyrin III + Fe2+ (R11329, EC 4.99.1.9). Catalysed by protoporphyrin/coproporphyrin ferrochelatase: hemH (KO561_06085).
9) Fe-coproporphyrin III => Heme. Fe-coproporphyrin III + 2 Hydrogen peroxide <=> Heme + 2 CO2 + 4 H2O (R11522, EC 1.3.98.5). Catalysed by hydrogen peroxide-dependent heme synthase: KO561_17685.

[Heme biosynthesis, plants and bacteria, glutamate => heme (module M00121, partly present)]
1) L-Glutamate => L-Glutamyl-tRNA(Glu). Reaction R05578. No gene is listed for this step.
2) L-Glutamyl-tRNA(Glu) => (S)-4-Amino-5-oxopentanoate. Reaction R04109 (hemA), as in step 1 of module M00926.
3) (S)-4-Amino-5-oxopentanoate => 5-Aminolevulinate. Reaction R02272 (KO561_04060, hemL), as in step 2 of module M00926.
4) 5-Aminolevulinate => Porphobilinogen. Reaction R00036 (hemB), as in step 3 of module M00926.
5) Porphobilinogen => Hydroxymethylbilane. Reaction R00084 (hemC), as in step 4 of module M00926.
6) Hydroxymethylbilane => Uroporphyrinogen III. Reaction R03165. No gene is listed for this step.
7) Uroporphyrinogen III => Coproporphyrinogen III. Reaction R03197 (hemE), as in step 6 of module M00926.
8) Coproporphyrinogen III => Protoporphyrinogen IX. Reaction R03220 or R06895. No gene is listed for this step.
9) Protoporphyrinogen IX => Protoporphyrin. Protoporphyrinogen IX + 3 Oxygen <=> Protoporphyrin + 3 Hydrogen peroxide (R03222, EC 1.3.3.4). Catalysed by protoporphyrinogen/coproporphyrinogen III oxidase: hemY.
10) Protoporphyrin => Heme. Protoporphyrin + Fe2+ <=> Heme + 2 H+ (R00310, EC 4.98.1.1). Catalysed by protoporphyrin/coproporphyrin ferrochelatase: hemH.

[Siroheme biosynthesis, glutamyl-tRNA => siroheme (module M00846, partly present)]
1) L-Glutamyl-tRNA(Glu) => (S)-4-Amino-5-oxopentanoate. Reaction R04109 (hemA), as in step 1 of module M00926.
2) (S)-4-Amino-5-oxopentanoate => 5-Aminolevulinate. Reaction R02272 (KO561_04060, hemL), as in step 2 of module M00926.
3) 5-Aminolevulinate => Porphobilinogen. Reaction R00036 (hemB), as in step 3 of module M00926.
4) Porphobilinogen => Hydroxymethylbilane. Reaction R00084 (hemC), as in step 4 of module M00926.
5) Hydroxymethylbilane => Uroporphyrinogen III. Reaction R03165. No gene is listed for this step.
6) Uroporphyrinogen III => Precorrin 2. 2 S-Adenosyl-L-methionine + Uroporphyrinogen III <=> 2 S-Adenosyl-L-homocysteine + Precorrin 2 (R03194, EC 2.1.1.107). Catalysed by uroporphyrin-III C-methyltransferase: cobA (KO561_06975), cobA (KO561_12620).
7) Precorrin 2 => Sirohydrochlorin. Precorrin 2 + NAD+ <=> Sirohydrochlorin + NADH + H+ (R03947, EC 1.3.1.76). Catalysed by precorrin-2 dehydrogenase: KO561_07005.
8) Sirohydrochlorin => Siroheme. Siroheme + 2 H+ <=> Fe2+ + Sirohydrochlorin (R02864, EC 4.99.1.4). Catalysed by sirohydrochlorin ferrochelatase: KO561_06980, KO561_12615.

[Further reactions]
* Cob(II)yrinate a,c diamide => Adenosyl cobyrinate a,c diamide. 2 ATP + 2 Cob(II)yrinate a,c diamide + [Reduced NADPH---hemoprotein reductase] <=> 2 Triphosphate + 2 Adenosyl cobyrinate a,c diamide + [Oxidized NADPH---hemoprotein reductase] (R12184, EC 2.5.1.17). Catalysed by cob(I)alamin adenosyltransferase: KO561_04115.
* Cob(I)yrinate a,c diamide => Adenosyl cobyrinate a,c diamide. Cob(I)yrinate a,c diamide + ATP <=> Adenosyl cobyrinate a,c diamide + Triphosphate (R05220, EC 2.5.1.17). Catalysed by cob(I)alamin adenosyltransferase: KO561_04115.
* Uroporphyrinogen I => Coproporphyrinogen I. Uroporphyrinogen I <=> Coproporphyrinogen I + 4 CO2 (R04972, EC 4.1.1.37). Catalysed by uroporphyrinogen decarboxylase: hemE.
* Fe2+ => Fe3+. Oxygen + 4 Fe2+ + 4 H+ <=> 4 Fe3+ + 2 H2O (R00078, EC 1.16.3.1). Catalysed by bacterioferritin: KO561_06025.
* Heme => Heme O. Heme + H2O + trans,trans-Farnesyl diphosphate <=> Heme O + Diphosphate (R07411, EC 2.5.1.141). Catalysed by heme o synthase: cyoE (KO561_08200).
* Heme O => Heme A. Heme O + H2O + 2 Acceptor <=> Heme A + 2 Reduced acceptor (R07412, EC 1.17.99.9). Catalysed by heme a synthase: KO561_08195.
* Cob(I)alamin => Cobamide coenzyme. ATP + Cob(I)alamin <=> Triphosphate + Cobamide coenzyme (R01492, EC 2.5.1.17). Catalysed by cob(I)alamin adenosyltransferase: KO561_04115.
* Cobinamide => Adenosyl cobinamide. ATP + Cobinamide <=> Triphosphate + Adenosyl cobinamide (R07268, EC 2.5.1.17). Catalysed by cob(I)alamin adenosyltransferase: KO561_04115.
